# Homologous recombination - Ylistrum balloti (Ballot's saucer scallop)
KEGG pathway yba03440
Organism: Ylistrum balloti (Ballot's saucer scallop) (Eukaryotes > Animals > other Protostomes > Mollusks)
Projected from a reference pathway through KEGG orthologs, so not all of it need apply to this organism.
Only part of this genome's gene assignments is listed here.
Class: Genetic Information Processing > Replication and repair

## Interactions and regulation (reference wiring, genes placed by orthology)
* 132562841 [RAD50] binds 132551264 [MRE11].
* 132555675 [BRIP1] binds 132557576 [TOPBP1].
* 132552460 [BABAM] binds 132558942 [BRE] and 132561702 [BRCC3].

## Genes
* 132564753: polyribonucleotide nucleotidyltransferase [K00962; EC 2.7.7.8]
* 132548772: cyclin-dependent kinase 1-like [K02087; EC 2.7.11.22, 2.7.11.23]
* 132561189: cyclin-dependent kinase 2-like [K02206; EC 2.7.11.22]
* 132549155: DNA replication licensing factor MCM5 [K02209; EC 5.6.2.3]
* 132561988: DNA replication licensing factor MCM7 [K02210; EC 5.6.2.3]
* 132554995: DNA replication licensing factor MCM4 [K02212; EC 5.6.2.3]
* 132556623: serine\/threonine-protein kinase Chk1-like [K02216; EC 2.7.11.1]
* 132563261: DNA polymerase delta subunit 1 [K02327; EC 2.7.7.7]
* 132554519: DNA polymerase delta subunit 2 [K02328]
* 132558616: DNA replication licensing factor MCM2 [K02540; EC 5.6.2.3]
* 132547084: DNA replication licensing factor MCM3 [K02541; EC 5.6.2.3]
* 132558670: DNA replication licensing factor MCM6 [K02542; EC 5.6.2.3]
* 132548836: cell cycle checkpoint protein [K02830; EC 3.1.11.2]
* 132547435: DNA topoisomerase 3-alpha-like [K03165; EC 5.6.2.1]
* 132558216: DNA polymerase delta subunit 3 [K03504]
* 132555426: DNA polymerase delta subunit 4 [K03505]
* 132557757: ATP-dependent DNA helicase RecQ [K03654; EC 5.6.2.4]
* 132564816: ATP-dependent DNA helicase RecG [K03655; EC 5.6.2.4]
* 132564534: ATP-dependent DNA helicase UvrD/PcrA/SRS2 [K03657; EC 5.6.2.4]
* 132564895: ATP-dependent DNA helicase UvrD/PcrA/SRS2 [K03657; EC 5.6.2.4]
* 132564957: ATP-dependent DNA helicase UvrD/PcrA/SRS2 [K03657; EC 5.6.2.4]
* 132543389: DNA repair protein RAD51 [K04482]
* 132561786: serine-protein kinase ATM-like [K04728; EC 2.7.11.1]
* 132555518: serine\/threonine-protein kinase ATR-like [K06640; EC 2.7.11.1]
* 132554305: serine\/threonine-protein kinase Chk2-like [K06641; EC 2.7.11.1]
* 132557002: cell cycle checkpoint protein [K06662]
* 132547719: replication factor A1 [K07466]
* 132550642: DNA mismatch repair protein MLH1 [K08734]
* 132557434: DNA mismatch repair protein MSH6 [K08737]
* 132558707: crossover junction endonuclease MUS81 [K08991; EC 3.1.22.-]
* 132563428: ubiquitin-conjugating enzyme E2 N [K10580; EC 2.3.2.23]
* 132543199: E3 ubiquitin-protein ligase HERC2 [K10595; EC 2.3.2.26]
* 132545046: BRCA1-associated RING domain protein 1 [K10683]
* 132559653: ubiquitin-conjugating enzyme E2 variant [K10704]
* 132557576: topoisomerase (DNA) II binding protein 1 [K10728]
* 132547332: replication factor A3 [K10740]
* 132545776: DNA replication ATP-dependent helicase/nuclease Dna2 [K10742; EC 5.6.2.3, 3.1.-.-]
* 132544565: DNA ligase 1 [K10747; EC 6.5.1.1, 6.5.1.6, 6.5.1.7]
* 132551264: double-strand break repair protein MRE11 [K10865]
* 132562841: DNA repair protein RAD50 [K10866; EC 3.6.-.-]
* 132565122: RAD51-like protein 1 [K10869]
* 132561857: RAD51-like protein 2 [K10870]
* 132556127: RAD51-like protein 3 [K10871]
* 132550969: DNA repair and recombination protein RAD54 and RAD54-like protein [K10875; EC 5.6.2.-]
* 132548742: DNA repair and recombination protein RAD54B [K10877; EC 5.6.2.-]
* 132546061: DNA-repair protein XRCC2 [K10879]
* 132550492: DNA-repair protein XRCC3 [K10880]
* 132563121: bloom syndrome protein [K10901; EC 5.6.2.4]
* 132557161: ATP-dependent DNA helicase Q5 [K10902; EC 5.6.2.4]
* 132559293: HUS1 checkpoint protein [K10903]
* 132546542: ATR interacting protein [K10905]
* 132545571: sister chromatid cohesion protein PDS5 [K11267]
* 132562361: histone H1-delta-like [K11275]
* 132562367: histone H1-delta-like [K11275]
* 132563527: histone H1-delta-like [K11275]
* 132563529: histone H1-delta-like [K11275]
* 132564245: histone H1.2-like [K11275]
* 132564373: histone H1-delta-like [K11275]
* 132564378: histone H1-delta-like [K11275]
* 132564379: histone H1-delta-like [K11275]
* 132564901: histone H1-delta-like [K11275]
* 132564919: histone H1-delta-like [K11275]
* 132564920: histone H1-delta-like [K11275]
* 132561702: BRCA1/BRCA2-containing complex subunit 3 [K11864; EC 3.4.19.-]
* 132558942: BRCA1-A complex subunit BRE [K12173]
* 132552477: ATP-dependent DNA helicase PIF1-like [K15255; EC 5.6.2.3]
* 132563391: holliday junction resolvase GEN1/YEN1 [K15338; EC 3.1.-.-]
* 132555675: fanconi anemia group J protein [K15362; EC 5.6.2.3]
* 132561286: RecQ-mediated genome instability protein 2 [K15365]
* 132552460: BRISC and BRCA1-A complex member 1 [K20776]
* 132564329: E3 SUMO-protein ligase NSE2 [K22756; EC 2.3.2.-]
* 132551313: structural maintenance of chromosomes protein 5 [K22803]
* 132565075: non-structural maintenance of chromosomes element 1 [K22817; EC 2.3.2.27]
* 132558447: non-structural maintenance of chromosomes element 3 [K22823]
* 132544943: zinc finger SWIM domain-containing protein 7 [K25770]
